Organism: Salinisphaera hydrothermalis C41B8. Proteins placed by automatic annotation (unreviewed entries).

Sub-pathway: L-methionine from S-methyl-5-thio-alpha-D-ribose 1-phosphate
Step 1 of 6: S-methyl-5-thioribose-1-phosphate isomerase (EC 5.3.1.23). Genes: mtnA (C41B8_07980, A0A084IM06)
  5-(methylsulfanyl)-alpha-D-ribose 1-phosphate = 5-(methylsulfanyl)-D-ribulose 1-phosphate [RHEA:19989]
  5-deoxy-alpha-D-ribose 1-phosphate = 5-deoxy-D-ribulose 1-phosphate [RHEA:61296]

Pathway: L-methionine biosynthesis via salvage pathway (amino-acid biosynthesis) in Salinisphaera hydrothermalis C41B8.
